Polypeptide chain elongation in Myxacorys almedinensis A

Class: Protein biosynthesis. Proteins placed by automatic annotation (unreviewed entries).

Other members. Genes: efp (GS601_19160, A0A8J8CPE1)
